# Protein export - Amycolatopsis acidiphila
KEGG pathway aacd03060
Organism: Amycolatopsis acidiphila (Prokaryotes > Bacteria > Actinomycetota > Amycolatopsis)
Projected from a reference pathway through KEGG orthologs, so not all of it need apply to this organism.
Class: Genetic Information Processing > Folding, sorting and degradation

The protein export is the active transport of proteins from the cytoplasm to the exterior of the cell, or to the periplasmic compartment in Gram-negative bacteria. The sec dependent pathway is the general protein export system that transports newly synthesized proteins into or across the cell membrane. The translocation channel is formed from a conserved trimeric membrane protein complex, called the Sec61/SecY complex. The twin-arginine translocation (Tat) pathway is another protein transport system that transports folded proteins in bacteria, archaea, and chloroplasts. Many Tat systems comprise three functionally different membrane proteins, TatA, TatB, and TatC, but TatA and TatE seem to have overlapping functions, with TatA having by far the more important role.

Genes:
  secY (LWP59_03200): preprotein translocase subunit SecY [K03076]
  secE (LWP59_02940): preprotein translocase subunit SecE [K03073]
  secG (LWP59_21130): preprotein translocase subunit SecG [K03075]
  secD (LWP59_14245): protein translocase subunit SecD [K03072]
  secF (LWP59_14250): protein translocase subunit SecF [K03074]
  yajC (LWP59_14240): preprotein translocase subunit YajC [K03210]
  yidC (LWP59_40255): membrane protein insertase YidC [K03217]
  secA2 (LWP59_05200): accessory Sec system translocase SecA2 [K03070; EC 7.4.2.8]
  secA (LWP59_33215): preprotein translocase subunit SecA [K03070; EC 7.4.2.8]
  ffh (LWP59_08180): signal recognition particle protein [K03106; EC 3.6.5.4]
  ftsY (LWP59_07995): signal recognition particle-docking protein FtsY [K03110]
  LWP59_29760: ArsA family ATPase [K01551; EC 7.3.2.7, 7.3.-.-]
  tatA (LWP59_15310): Sec-independent protein translocase subunit TatA [K03116]
  tatB (LWP59_04605): Sec-independent protein translocase protein TatB [K03117]
  tatC (LWP59_15315): twin-arginine translocase subunit TatC [K03118]
  lepB (LWP59_08225): signal peptidase I [K03100; EC 3.4.21.89]
  lspA (LWP59_11355): signal peptidase II [K03101; EC 3.4.23.36]
  LWP59_25300: signal peptidase II [K03101; EC 3.4.23.36]
